One subsystem of 9646 (GEMsforTrophicLevels), a genome-scale metabolic model of Ailuropoda melanoleuca: 159 reactions and 185 genes.

reaction | equation | compartment | EC | gene rule | PMID
HMR_3743 | CoA + H+ + N-arachidonoylglycine <=> arachidonyl-CoA + glycine | mitochondria | 2.3.1.13 | GLYAT | 10903396, 10079066
HMR_3940 | O2 + phenylalanine + tetrahydrobiopterin => dihydrobiopterin + H2O + tyrosine | cytosol | 1.14.16.1 | PAH | 3298976, 4074362
L-Tyrosine, Tetrahydrobiopterin:Oxygen Oxidoreductase (3-Hydroxylating) | O2 + tetrahydrobiopterin + tyrosine => dihydrobiopterin + H2O + L-dopa | cytosol | 1.14.16.2 | TH | -
HMR_6730 | L-dopa + SAM => 3-O-methyldopa + H+ + SAH | cytosol | 2.1.1.6 | LRTOMT or COMT or LRRC51 | 12075857
HMR_6731 | H+ + L-dopa => CO2 + dopamine | cytosol | 4.1.1.28 | DDC | -
HMR_6734 | H2O + salsolinol <=> acetaldehyde + dopamine | cytosol | - | - | 8891913, 10556560
HMR_6765 | 3-methoxytyramine + acetaldehyde <=> H2O + N-methylsalsolinol | cytosol | - | - | 8891913, 10556560
HMR_6738 | H2O + salsolinol-1-carboxylate <=> dopamine + pyruvate | cytosol | - | - | 10556560, 8891914
HMR_6741 | ascorbate + dopamine + O2 => dehydroascorbic acid + H2O + noradrenaline | cytosol | 1.14.17.1 | DBH | -
HMR_6742 | 4,6,7-trihydroxy-1,2,3,4-tetrahydroisoquinoline + H2O <=> formaldehyde + noradrenaline | cytosol | - | - | 8891913
HMR_6712 | 1,2,3,4-tetrahydro-beta-carboline + H2O <=> formaldehyde + tryptamine | cytosol | - | - | 8891913
HMR_6744 | H+ + H2O + N-methyl-4,6,7-trihydroxy-1,2,3,4-tetrahydroisoquinoline <=> adrenaline + formaldehyde | cytosol | - | - | 8891913
HMR_6745 | adrenaline + H2O + O2 => 3,4-dihydroxymandelaldehyde + H2O2 + methylamine | cytosol | 1.4.3.4 | MAOB or MAOA | -
HMR_6753 | 3,4-dihydroxymandelaldehyde + H2O + NAD+ => 3,4-dihydroxymandelate + 2 H+ + NADH | cytosol | 1.2.1.5 | ALDH3B1 or ALDH3A1 or ALDH1A3 or ALDH3B2 | 10424772, 11958479, 3466164
Catechol O-Methyltransferase | 3,4-dihydroxymandelate + SAM <=> H+ + SAH + vanillylmandelate | cytosol | 2.1.1.6 | LRTOMT or COMT or LRRC51 | -
HMR_6754 | 3,4-dihydroxymandelaldehyde + H2O + NADP+ => 3,4-dihydroxymandelate + 2 H+ + NADPH | cytosol | 1.2.1.5 | ALDH3B1 or ALDH3A1 or ALDH1A3 or ALDH3B2 | 11790142, 12604221
HMR_6756 | 3,4-dihydroxymandelaldehyde + H+ + NADH <=> 3,4-dihydroxyphenylethyleneglycol + NAD+ | cytosol | 1.1.1.1 | LOC100479522 or ADHFE1 or ADH5 or ADH4 | -
HMR_6757 | 3,4-dihydroxyphenylethyleneglycol + SAM => 3-methoxy-4-hydroxyphenylethyleneglycol + H+ + SAH | cytosol | 2.1.1.6 | LRTOMT or COMT or LRRC51 | -
HMR_6746 | adrenaline + SAM => H+ + L-metanephrine + SAH | cytosol | 2.1.1.6 | LRTOMT or COMT or LRRC51 | -
L-Metanephrine:Oxygen Oxidoreductase (Deaminating) (Flavin-Containing) | H2O + L-metanephrine + O2 => 3-methoxy-4-hydroxyphenylglycolaldehyde + H2O2 + methylamine | cytosol | 1.4.3.4 | MAOB or MAOA | -
HMR_6748 | 3-methoxy-4-hydroxyphenylglycolaldehyde + H2O + NAD+ => 2 H+ + NADH + vanillylmandelate | cytosol | 1.2.1.5 | ALDH3B1 or ALDH3A1 or ALDH1A3 or ALDH3B2 | 17379813, 18621017
HMR_6749 | 3-methoxy-4-hydroxyphenylglycolaldehyde + H2O + NADP+ => 2 H+ + NADPH + vanillylmandelate | cytosol | 1.2.1.5 | ALDH3B1 or ALDH3A1 or ALDH1A3 or ALDH3B2 | 17379813, 18621017
HMR_6818 | adrenaline + O2 => adrenochrome + H+ + 2 H2O | cytosol | - | - | -
HMR_6819 | adrenochrome-O-semiquinone + H+ + NADP+ <=> adrenochrome + NADPH | cytosol | 1.6.5.5 | CRYZ | 9164836
HMR_6820 | 5-S-glutathionyl-adrenochrome hydroquinone <=> adrenochrome + GSH | cytosol | 2.5.1.18 | GSTZ1 or GSTM3 or ENSAMEG00000005658 or GSTK1 or MGST3 or MGST2 or GSTT2B or GSTO1 or GSTO2 or MGST1 or ENSAMEG00000025154 or ENSAMEG00000027033 or HPGDS or ENSAMEG00000030458 | 9164836, 9038184
HMR_6723 | 3-hydroxykynurenine-O-beta-D-glucoside + GSH <=> glutathionyl-3-hydroxykynurenine glucoside + H2O | cytosol | 2.5.1.18 | GSTZ1 or GSTM3 or ENSAMEG00000005658 or GSTK1 or MGST3 or MGST2 or GSTT2B or GSTO1 or GSTO2 or MGST1 or ENSAMEG00000025154 or ENSAMEG00000027033 or HPGDS or ENSAMEG00000030458 | 10409626
HMR_6811 | 5-S-glutathionyl-dopamine <=> dopamine-O-quinone + GSH | cytosol | 2.5.1.18 | GSTZ1 or GSTM3 or ENSAMEG00000005658 or GSTK1 or MGST3 or MGST2 or GSTT2B or GSTO1 or GSTO2 or MGST1 or ENSAMEG00000025154 or ENSAMEG00000027033 or HPGDS or ENSAMEG00000030458 | 9164836, 10903891
HMR_6813 | dopamine-O-quinone + H2O2 => dopaminochrome + H+ + 2 H2O | cytosol | 1.11.1.7, 1.11.1.8, 1.11.2.2 | MPO or LPO or EPX or TPO or ENSAMEG00000024312 or ENSAMEG00000030708 or ENSAMEG00000030812 | -
HMR_6814 | aminochrome-O-semiquinone + NADP+ <=> dopaminochrome + NADPH | cytosol | 1.6.5.5 | CRYZ | -
HMR_6815 | 5-S-glutathionyl-aminochrome reduced <=> dopaminochrome + GSH | cytosol | 2.5.1.18 | GSTZ1 or GSTM3 or ENSAMEG00000005658 or GSTK1 or MGST3 or MGST2 or GSTT2B or GSTO1 or GSTO2 or MGST1 or ENSAMEG00000025154 or ENSAMEG00000027033 or HPGDS or ENSAMEG00000030458 | 9503014, 8307579, 9480897, 2034681, 2345169, 8276420, 8473333, 1885604, 7587384, 8617495, 7789971, 9396740, 9417084, 8703034, 9278457, 10783391, 12618591, 12042665, 12720545, 14742434
HMR_6817 | dopaminochrome + H+ + NADPH <=> leukoaminochrome + NADP+ | cytosol | 1.6.5.5 | CRYZ | 9164836
HMR_6824 | 5-S-glutathionyl-noradrenochrome hydroquinone <=> GSH + noradrenochrome | cytosol | 2.5.1.18 | GSTZ1 or GSTM3 or ENSAMEG00000005658 or GSTK1 or MGST3 or MGST2 or GSTT2B or GSTO1 or GSTO2 or MGST1 or ENSAMEG00000025154 or ENSAMEG00000027033 or HPGDS or ENSAMEG00000030458 | 9038184, 9164836
HMR_6883 | 5-S-glutathionyl-L-dopa <=> GSH + L-dopaquinone | cytosol | 2.5.1.18 | GSTZ1 or GSTM3 or ENSAMEG00000005658 or GSTK1 or MGST3 or MGST2 or GSTT2B or GSTO1 or GSTO2 or MGST1 or ENSAMEG00000025154 or ENSAMEG00000027033 or HPGDS or ENSAMEG00000030458 | 10903891
HMR_6886 | 5-S-glutathionyl-dopachrome hydroquinone <=> GSH + L-dopachrome | cytosol | 2.5.1.18 | GSTZ1 or GSTM3 or ENSAMEG00000005658 or GSTK1 or MGST3 or MGST2 or GSTT2B or GSTO1 or GSTO2 or MGST1 or ENSAMEG00000025154 or ENSAMEG00000027033 or HPGDS or ENSAMEG00000030458 | 10903891
HMR 6876 | 2-carboxy-2,3-dihydro-5,6-dihydroxyindole + L-dopaquinone <=> L-dopa + L-dopachrome | cytosol | - | - | 11744399
HMR_6878 | 5-(S-L-cysteinyl)-dopaquinone + L-dopa <=> 5-S-cysteinyldopa + L-dopaquinone | cytosol | - | - | 10903891
HMR_6877 | 5-S-cysteinyldopa <=> cysteine + L-dopaquinone | cytosol | - | - | 8931873, 8819121
HMR_6875 | 2-carboxy-2,3-dihydro-5,6-dihydroxyindole + H+ <=> L-dopaquinone | cytosol | - | - | 11744399
HMR_6880 | 1,4-benzothiazine-O-quinonimine + 5-S-cysteinyldopa <=> 3,4-dihydro-1,4-benzothiazine-3-carboxylate + 5-(S-L-cysteinyl)-dopaquinone | cytosol | - | - | 10490271, 10806337
HMR_6881 | 3,4-dihydro-1,4-benzothiazine-3-carboxylate => benzothiazine + CO2 + H+ | cytosol | - | - | 10806337, 10490271
HMR_6882 | 3,5-dihydroxy-3,4-dihydro-1,4-benzothiazine <=> benzothiazine + H2O | cytosol | - | - | 10806337, 10490271
HMR_6879 | 1,4-benzothiazine-O-quinonimine + H+ + H2O <=> 5-(S-L-cysteinyl)-dopaquinone | cytosol | - | - | 10490271, 10806337
HMR_6885 | L-dopachrome + NADPH <=> dopachrome-O-semiquinone + H+ + NADP+ | cytosol | 1.6.5.5 | CRYZ | 12582999, 10903891
HMR_6888 | L-dopachrome => 5,6-dihydroxyindole-2-carboxylate | cytosol | 5.3.3.12 | DCT | -
HMR_6889 | 5,6-dihydroxyindole-2-carboxylate + O2 => 5,6-indolequinone-2-carboxylate + H2O2 | cytosol | 1.1.3.-, 1.14.18.1 | TYRP1 or TYR | 11171088
HMR_6823 | H+ + NADP+ + noradrenochrome-O-semiquinone <=> NADPH + noradrenochrome | cytosol | 1.6.5.5 | CRYZ | 9164836
HMR_6807 | 6,7-dihydroxy-1,2,3,4-tetrahydroisoquinoline + H2O <=> dopamine + formaldehyde | cytosol | - | - | 8891913
HMR_6758 | dopamine + H2O + O2 => 3,4-dihydroxyphenylacetaldehyde + H+ + H2O2 + NH3 | cytosol | 1.4.3.4, 1.4.3.6, 1.4.3.21, 1.4.3.22 | ENSAMEG00000006944 or AOC1 or MAOB or MAOA or LOC100481510 or ENSAMEG00000028162 | -
HMR_6759 | 3,4-dihydroxyphenylacetaldehyde + dopamine <=> H2O + norlaudanosoline | cytosol | 4.2.1.78 | - | 8891913, 10556560
HMR_6760 | 3,4-dihydroxyphenylacetaldehyde + H2O + NAD+ => 3,4-dihydroxyphenylacetate + 2 H+ + NADH | cytosol | 1.2.1.5 | ALDH3B1 or ALDH3A1 or ALDH1A3 or ALDH3B2 | -
HMR_6762 | 3,4-dihydroxyphenylacetate + SAM => H+ + homovanillate + SAH | cytosol | 2.1.1.6 | LRTOMT or COMT or LRRC51 | -
HMR_6761 | 3,4-dihydroxyphenylacetaldehyde + H2O + NADP+ => 3,4-dihydroxyphenylacetate + 2 H+ + NADPH | cytosol | 1.2.1.5 | ALDH3B1 or ALDH3A1 or ALDH1A3 or ALDH3B2 | -
HMR_6763 | dopamine + SAM => 3-methoxytyramine + H+ + SAH | cytosol | 2.1.1.6 | LRTOMT or COMT or LRRC51 | -
HMR_6764 | 3-methoxytyramine + H2O + O2 => 3-methoxy-4-hydroxyphenylacetaldehyde + H+ + H2O2 + NH3 | cytosol | 1.4.3.4 | MAOB or MAOA | -
HMR_6766 | 3-methoxy-4-hydroxyphenylacetaldehyde + H2O + NAD+ => 2 H+ + homovanillate + NADH | cytosol | 1.2.1.5 | ALDH3B1 or ALDH3A1 or ALDH1A3 or ALDH3B2 | 17379813, 18621017
HMR_6767 | 3-methoxy-4-hydroxyphenylacetaldehyde + H2O + NADP+ => 2 H+ + homovanillate + NADPH | cytosol | 1.2.1.5 | ALDH3B1 or ALDH3A1 or ALDH1A3 or ALDH3B2 | 1898068
HMR_6808 | dopamine + H2O2 => dopamine-O-quinone + 2 H2O | cytosol | 1.11.1.7 | LPO or EPX or PXDN or PXDNL or ENSAMEG00000024312 or ENSAMEG00000030708 or ENSAMEG00000030812 | 9164836
HMR_6713 | H2O + O2 + tryptamine => H+ + H2O2 + indole-3-acetaldehyde + NH3 | cytosol | 1.4.3.4, 1.4.3.22 | AOC1 or MAOB or MAOA | -
HMR_6714 | H2O + indole-3-acetaldehyde + NAD+ => 2 H+ + indoleacetate + NADH | cytosol | 1.2.1.3 | ALDH9A1 or ENSAMEG00000009317 or ALDH7A1 or ALDH2 or ALDH1B1 or ENSAMEG00000025961 or ENSAMEG00000030745 | -
HMR_6715 | indoleacetate + SAM => methyl-indole-3-acetate + SAH | cytosol | 2.1.1.6 | LRTOMT or COMT or LRRC51 | 8527006
HMR_6743 | noradrenaline + SAM => adrenaline + H+ + SAH | cytosol | 2.1.1.28 | PNMT | -
HMR_6750 | noradrenaline + SAM => H+ + normetanephrine + SAH | cytosol | 2.1.1.6 | LRTOMT or COMT or LRRC51 | -
HMR_6751 | H2O + normetanephrine + O2 => 3-methoxy-4-hydroxyphenylglycolaldehyde + H+ + H2O2 + NH3 | cytosol | 1.4.3.4 | MAOB or MAOA | -
HMR_6752 | H2O + noradrenaline + O2 => 3,4-dihydroxymandelaldehyde + H+ + H2O2 + NH3 | cytosol | 1.4.3.4 | MAOB or MAOA | -
HMR_6822 | noradrenaline => 5 H+ + noradrenochrome | cytosol | - | - | -
L-Tyrosine:Oxygen Oxidoreductase | 2 H+ + O2 + tyrosine => H2O + L-dopa | cytosol | 1.14.18.1 | TYR | -
HMR_6768 | AKG + tyrosine => 4-hydroxyphenylpyruvate + glutamate | cytosol | 2.6.1.1, 2.6.1.5, 2.6.1.57 | TAT or GOT1 or GOT2 | 15865, 3207426, 4396841, 7719646, 7999802
HMR_6771 | 4-hydroxyphenylpyruvate => 2-hydroxy-3-(4-hydroxyphenyl)propenoate | cytosol | 5.3.2.1 | ENSAMEG00000027739 | -
HMR_6772 | 4-hydroxyphenylpyruvate + O2 => CO2 + homogentisate | cytosol | 1.13.11.27 | HPD | 2014797, 3037254, 4627454
HMR_6774 | homogentisate + O2 => 4-maleylacetoacetate + H+ | cytosol | 1.13.11.5 | HGD | 7705358, 9244427
HMR_6776 | 4-maleylacetoacetate => fumarylacetoacetate | cytosol | 5.2.1.2 | GSTZ1 | -
HMR_6778 | fumarylacetoacetate + H2O => acetoacetate + fumarate + H+ | cytosol | 3.7.1.2 | FAH | 8364576
(R)-4-Hydroxyphenyllactate Dehydrogenase | 4-hydroxyphenylpyruvate + H+ + NADH => 4-hydroxyphenyllactate + NAD+ | cytosol | 1.1.1.222, 1.1.1.237 | - | -
HMR_6783 | 4-hydroxyphenyllactate => 4-coumarate + H2O | cytosol | - | - | -
HMR_6784 | 4-coumarate + ATP + CoA => 4-coumaroyl-CoA + AMP + PPi | cytosol | 6.2.1.12 | - | -
HMR 6785 | 4-coumaroyl-CoA + CoA + H2O + NAD+ => 4-hydroxybenzoyl-CoA + acetyl-CoA + H+ + NADH | cytosol | - | - | -
4-Hydroxybenzoyl Coenzyme A Hydrolase | 4-hydroxybenzoyl-CoA + H2O => 4-hydroxybenzoate + CoA + H+ | cytosol | 3.1.2.23 | - | -
HMR_4222 | 4-hydroxy-2-quinolinecarboxylic acid + glutamate + H2O <=> AKG + kynurenine | cytosol | 2.6.1.7 | AADAT or KYAT1 or KYAT3 | 10756023
HMR_4244 | 3-hydroxy-L-kynurenine + AKG => 4-(2-amino-3-hydroxyphenyl)-2,4-dioxobutanoate + glutamate | cytosol | 2.6.1.7 | AADAT or KYAT1 or KYAT3 | 1017797
HMR_4245 | 4-(2-amino-3-hydroxyphenyl)-2,4-dioxobutanoate => H2O + xanthurenate | cytosol | - | - | 18124509, 6027578
HMR_4246 | 3-hydroxy-L-kynurenine + AKG <=> glutamate + H2O + xanthurenate | cytosol | 2.6.1.7 | AADAT or KYAT1 or KYAT3 | 10559215, 8908429
HMR_6722 | 3-hydroxykynurenine-O-beta-D-glucoside + AKG <=> glutamate + H2O + xanthurenate-8-O-beta-D-glucoside | cytosol | 2.6.1.- | ENSAMEG00000025090 | 10409626
HMR_6725 | AKG + phenylalanine <=> glutamate + phenylpyruvate | cytosol | 2.6.1.1, 2.6.1.5, 2.6.1.57 | TAT or GOT1 or GOT2 | -
HMR_6726 | O2 + phenylpyruvate => 2-hydroxyphenylacetate + CO2 | cytosol | 1.13.11.27 | HPD | -
HMR_6727 | phenylpyruvate => 2-hydroxy-3-phenylpropenoate | cytosol | 5.3.2.1 | ENSAMEG00000027739 | -
HMR_4248 | H+ + oxo-xanthurenate <=> xanthurenate | cytosol | - | - | 8986443, 8908429
HMR_4220 | 3-hydroxy-L-kynurenine + H2O + NADP+ <=> H+ + kynurenine + NADPH + O2 | cytosol | 1.14.13.9 | KMO | -
HMR_4224 | H2O + kynurenine => alanine + anthranilate + H+ | cytosol | 3.7.1.3 | KYNU | 12850267, 2243296, 2732805, 377059, 501446, 6027578, 6466295
HMR_6720 | 2 H+ + kynurenine + UDP-glucuronate => 3-hydroxykynurenine-O-beta-D-glucoside + UDP | cytosol | - | - | -
HMR_6721 | 3-hydroxykynurenine-O-beta-D-glucoside + NADH => 4-(2-amino-3-hydroxyphenyl)-4-oxobutanoic acid-O-glucoside + NAD+ + NH3 | cytosol | 3.5.4.- | - | 10409626
HMR_6770 | H2O + O2 + tyrosine => 4-hydroxyphenylpyruvate + H+ + H2O2 + NH3 | cytosol | 1.4.3.2 | IL4I1 | 15865, 3207426, 4396841, 7719646, 7999802
HMR_6787 | H+ + tyrosine => CO2 + tyramine | cytosol | 4.1.1.28 | DDC | -
HMR_6788 | SAM + tyramine => H+ + N-methyltyramine + SAH | cytosol | 2.1.1.49, 2.1.1.6 | LRTOMT or COMT or LRRC51 | 9813302, 10552930
HMR_6802 | N-methyltyramine + SAM => H+ + hordenine + SAH | cytosol | 2.1.1.- | - | -
HMR_6803 | hordenine + O2 => H2O + N,N-dimethyldopaminequinone | cytosol | 1.14.18.1 | TYR | 10620346
HMR_6806 | 2 H+ + N,N-dimethylindoliumolate <=> N,N-dimethyldopaminequinone | cytosol | - | - | 10620346
HMR_6789 | H2O + O2 + tyramine => 4-hydroxyphenylacetaldehyde + H+ + H2O2 + NH3 | cytosol | 1.4.3.4, 1.4.3.21 | ENSAMEG00000006944 or AOC1 or MAOB or MAOA or LOC100481510 or ENSAMEG00000028162 | -
HMR_6790 | 4-hydroxyphenylacetaldehyde + H2O + NAD+ => 4-hydroxyphenylacetate + 2 H+ + NADH | cytosol | 1.2.1.5 | ALDH3B1 or ALDH3A1 or ALDH1A3 or ALDH3B2 | -
HMR_6792 | 4-hydroxy-3-nitrophenylacetate + 2 H+ <=> 4-hydroxyphenylacetate + nitrite | cytosol | - | - | 9586954
HMR_6791 | 4-hydroxyphenylacetaldehyde + H2O + NADP+ => 4-hydroxyphenylacetate + 2 H+ + NADPH | cytosol | 1.2.1.5 | ALDH3B1 or ALDH3A1 or ALDH1A3 or ALDH3B2 | -
L-Tyrosine, L-Dopa:Oxygen Oxidoreductase | O2 + tyrosine => H2O + L-dopaquinone | cytosol | 1.14.18.1 | TYR | -
HMR_4225 | 3-hydroxy-L-kynurenine + H2O => 3-hydroxyanthranilate + alanine | cytosol | 3.7.1.3 | KYNU | -
HMR_4227 | 2 3-hydroxyanthranilate + 4 O2 => cinnavalininate + 4 H+ + 2 H2O2 + 2 O2- | cytosol | 1.11.1.6 | CAT | -
HMR_4231 | 2-amino-3-carboxymuconate semialdehyde + H+ => 2-aminomuconate semialdehyde + CO2 | cytosol | 4.1.1.45 | ACMSD | 12140278
HMR_4232 | 2-aminomuconate semialdehyde <=> H+ + H2O + picolinic acid | cytosol | - | - | 9291104
HMR_4233 | 2-aminomuconate semialdehyde + H2O + NAD+ => 2-aminomuconate + 2 H+ + NADH | cytosol | 1.2.1.32 | - | -
HMR_4235 | 2-aminomuconate + H2O + NADPH => 2-oxoadipate + NADP+ + NH3 | cytosol | 1.5.1.- | - | -
HMR_4242 | glutaryl-CoA + H+ + ubiquinone => CO2 + crotonyl-CoA + ubiquinol | mitochondria | 1.3.8.6 | GCDH | 3081514
HMR_4243 | FAD + glutaryl-CoA + H+ => CO2 + crotonyl-CoA + FADH2 | mitochondria | 1.3.8.6 | GCDH | -
HMR_6708 | 1-(1,2,3,4,5-pentahydroxypent-1-yl)-1,2,3,4-tetrahydro-beta-carboline-3-carboxylate + H2O <=> mannose + tryptophan | cytosol | - | - | 10493906
HMR_4214 | O2 + tryptophan => L-formylkynurenine | cytosol | 1.13.11.11, 1.13.11.52 | IDO2 or IDO1 or TDO2 | 10564724, 446865, 7514170
HMR_4216 | H2O + L-formylkynurenine => formate + H+ + kynurenine | cytosol | 3.5.1.49, 3.5.1.9 | AFMID | -
HMR_4218 | H2O + L-formylkynurenine => alanine + formylanthranilate + H+ | cytosol | 3.7.1.3 | KYNU | 11354681, 162555, 17334708, 1772066
HMR_4219 | formylanthranilate + H2O => anthranilate + formate + H+ | cytosol | 3.5.1.9 | AFMID | 4140137, 4190298
HMR_6707 | H+ + tryptophan => CO2 + tryptamine | cytosol | 4.1.1.28 | DDC | -
HMR_6709 | beta-carboline + 2 H2O <=> tryptophan | cytosol | - | - | -
HMR_6710 | beta-carboline + SAM => H+ + harman + SAH | cytosol | 2.1.1.- | (PRMT5 and PRMT1) or BCDIN3D or TRMT10A or COMTD1 or TGS1 or PRMT9 or ALKBH8 or NSUN3 or FTSJ3 or TARBP1 or TYW3 or MRM2 or METTL2A or EEF1AKMT2 or PRMT3 or TRMT10B or PRMT8 or CSKMT or TFB2M or METTL17 or ENSAMEG00000006952 or FBLL1 or TRMT9B or METTL16 or PRMT7 or HEMK2 or MRM1 or MRM3 or METTL8 or METTL6 or NDUFAF5 or TRMT13 or ETFBKMT or TRMT11 or VCPKMT or METTL4 or METTL5 or METTL22 or CARM1 or NSUN5 or BUD23 or HEMK1 or METTL14 or TMT1B or FBL or FTSJ1 or TFB1M or EHMT2 or NSUN6 or COQ5 or EMG1 or METTL15 or EEF1AKMT1 or MEPCE or METTL21A or KMT5A or SMYD2 or EHMT1 or RRP8 or METTL21C or ECE2 or NSUN7 or SETD6 or LCMT2 or TRMT10C or PRMT6 or METTL18 or METTL23 or TMT1A or EEF1AKMT3 or METTL13 or LOC117800683 or ENSAMEG00000031399 | 1528988
HMR_6716 | 5-hydroxy-L-tryptophan + O2 => 5-hydroxy-N-formylkynurenine | cytosol | 1.13.11.52 | IDO2 or IDO1 | -
HMR_6717 | 5-hydroxy-N-formylkynurenine + H2O => 5-hydroxykynurenine + formate + H+ | cytosol | 3.5.1.9 | AFMID | -
HMR_6718 | 5-hydroxykynurenine + H+ => 5-hydroxykynurenamine + CO2 | cytosol | 4.1.1.28 | DDC | -
HMR_6719 | 5-hydroxykynurenamine + O2 => 4,6-dihydroxyquinoline + H+ + H2O2 + NH3 | cytosol | 1.4.3.4 | MAOB or MAOA | -
HMR_6735 | salsolinol + SAM => H+ + SAH + salsoline | cytosol | 2.1.1.6 | LRTOMT or COMT or LRRC51 | 8891913, 10556560
HMR_6736 | salsolinol + SAM => H+ + N-methylsalsolinol + SAH | cytosol | 2.1.1.6 | LRTOMT or COMT or LRRC51 | 10556560, 8891913
HMR_6737 | salsolinol + SAM => (R)-1,2-dimethyl-5,6-dihydroxy-tetrahydroisoquinoline + H+ + SAH | cytosol | 2.1.1.- | (PRMT5 and PRMT1) or BCDIN3D or TRMT10A or COMTD1 or TGS1 or PRMT9 or ALKBH8 or NSUN3 or FTSJ3 or TARBP1 or TYW3 or MRM2 or METTL2A or EEF1AKMT2 or PRMT3 or TRMT10B or PRMT8 or CSKMT or TFB2M or METTL17 or ENSAMEG00000006952 or FBLL1 or TRMT9B or METTL16 or PRMT7 or HEMK2 or MRM1 or MRM3 or METTL8 or METTL6 or NDUFAF5 or TRMT13 or ETFBKMT or TRMT11 or VCPKMT or METTL4 or METTL5 or METTL22 or CARM1 or NSUN5 or BUD23 or HEMK1 or METTL14 or TMT1B or FBL or FTSJ1 or TFB1M or EHMT2 or NSUN6 or COQ5 or EMG1 or METTL15 or EEF1AKMT1 or MEPCE or METTL21A or KMT5A or SMYD2 or EHMT1 or RRP8 or METTL21C or ECE2 or NSUN7 or SETD6 or LCMT2 or TRMT10C or PRMT6 or METTL18 or METTL23 or TMT1A or EEF1AKMT3 or METTL13 or LOC117800683 or ENSAMEG00000031399 | 11008878
HMR_6739 | salsolinol-1-carboxylate + SAM => H+ + SAH + salsoline-1-carboxylate | cytosol | 2.1.1.6 | LRTOMT or COMT or LRRC51 | 8891913, 10556560
HMR_6740 | salsolinol-1-carboxylate => 1,2-dehydrosalsolinol + CO2 + 2 H+ | cytosol | 4.1.1.28 | DDC | 10556560, 8891913
HMR_6798 | 3,5,3-triiodo-L-thyronine-beta-D-glucuronoside + H+ + UDP <=> triiodothyronine + UDP-glucuronate | cytosol | 2.4.1.17 | LOC100477732 or ENSAMEG00000012096 or ENSAMEG00000012397 or LOC100481084 or ENSAMEG00000028535 | 7263841, 8405382
Thyroxine 5'-Deiodinase | 3,3-diiodo-L-thyronine + iodide + NADP+ <=> NADPH + triiodothyronine | cytosol | 1.97.1.10, 1.97.1.11 | ENSAMEG00000000218 or LOC117800462 or ENSAMEG00000018748 | -
HMR_6840 | 3,5-diiodo-L-thyronine + iodide + NADP+ <=> NADPH + triiodothyronine | cytosol | 1.97.1.10 | ENSAMEG00000000218 or LOC117800462 | -
L-Thyroxine Iodohydrolase (Reducing) | iodide + NADP+ + triiodothyronine <=> NADPH + thyroxine | cytosol | 1.97.1.10 | ENSAMEG00000000218 or LOC117800462 | -
HMR_6800 | 3,5,3,5-tetraiodo-L-thyronine-beta-D-glucuronoside + H+ + UDP <=> thyroxine + UDP-glucuronate | cytosol | 2.4.1.17 | LOC100477732 or ENSAMEG00000012096 or ENSAMEG00000012397 or LOC100481084 or ENSAMEG00000028535 | 7263841, 8405382
HMR_6828 | 3,3-diiodo-L-thyronine + UDP-glucuronate => 3,3-diiodo-L-thyronine-beta-D-glucuronoside + H+ + UDP | cytosol | 2.4.1.17 | LOC100477732 or ENSAMEG00000012096 or ENSAMEG00000012397 or LOC100481084 or ENSAMEG00000028535 | 7263841
HMR_6836 | 3,3,5-triiodo-L-thyronine-beta-D-glucuronoside + H+ + UDP <=> reverse triiodthyronine + UDP-glucuronate | cytosol | 2.4.1.17 | LOC100477732 or ENSAMEG00000012096 or ENSAMEG00000012397 or LOC100481084 or ENSAMEG00000028535 | 1339448, 7263841, 8405382
Thyroxine 5'-Deiodinase | 3,3-diiodo-L-thyronine + iodide + NADP+ <=> NADPH + reverse triiodthyronine | cytosol | 1.97.1.10 | ENSAMEG00000000218 or LOC117800462 | -
HMR 6838 | PAPS + reverse triiodthyronine => 3,5,3-triiodothyronine-4-sulfate + H+ + PAP | cytosol | 2.8.2.- | SULT1C2 or SULT1B1 | 10199779, 9463486, 8767510, 11397879, 12039030
Steryl-Sulfatase | 3,5,3-triiodothyronine-4-sulfate + H2O => H+ + reverse triiodthyronine + sulfate | cytosol | 3.1.6.2 | ENSAMEG00000001445 | 3988241, 8767510, 2765556, 7263841, 11861502
HMR_6842 | 3,5-diiodo-L-thyronine-beta-D-glucuronoside + H+ + UDP <=> 3,5-diiodo-L-thyronine + UDP-glucuronate | cytosol | 2.4.1.17 | LOC100477732 or ENSAMEG00000012096 or ENSAMEG00000012397 or LOC100481084 or ENSAMEG00000028535 | 3988241, 7263841, 8333863
HMR 6844 | 3,5-diiodo-L-thyronine + PAPS => 3,5-diiodo-L-thyronine-4-O-sulfate + H+ + PAP | cytosol | 2.8.2.- | SULT1C2 or SULT1B1 | 10199779, 9463486, 8767510, 11397879, 12039030
HMR_6845 | 3,5-diiodo-L-thyronine-4-O-sulfate + H2O => 3,5-diiodo-L-thyronine + H+ + sulfate | cytosol | 3.1.6.2 | ENSAMEG00000001445 | 3988241, 8767510, 2765556, 7263841, 11861502
HMR_6848 | 3,5-diiodo-L-thyronine + NADPH <=> 3-monoiodo-L-thyronine + iodide + NADP+ | cytosol | 1.97.1.10 | ENSAMEG00000000218 or LOC117800462 | -
HMR 6850 | 3-monoiodo-L-thyronine + PAPS => 3-monoiodo-L-thyronine-4-O-sulfate + H+ + PAP | cytosol | 2.8.2.- | SULT1C2 or SULT1B1 | 10199779, 9463486, 8767510, 11397879, 12039030
HMR_6851 | 3-monoiodo-L-thyronine-4-O-sulfate + H2O => 3-monoiodo-L-thyronine + H+ + sulfate | cytosol | 3.1.6.2 | ENSAMEG00000001445 | 3988241, 8767510, 2765556, 7263841, 11861502
HMR_6830 | 3,3-diiodo-L-thyronine + UDP-glucuronate => 3,3-diiodo-L-thyronine-beta-D-glucuronoside + H+ + UDP | endoplasmic reticulum | 2.4.1.17 | LOC100477732 or ENSAMEG00000012096 or ENSAMEG00000012397 or LOC100481084 or ENSAMEG00000028535 | 7263841
HMR_6843 | 3,5-diiodo-L-thyronine + UDP-glucuronate => 3,5-diiodo-L-thyronine-beta-D-glucuronoside + H+ + UDP | endoplasmic reticulum | 2.4.1.17 | LOC100477732 or ENSAMEG00000012096 or ENSAMEG00000012397 or LOC100481084 or ENSAMEG00000028535 | 3988241, 7263841, 8333863
HMR_6849 | 3,5-diiodo-L-thyronine + NADPH <=> 3-monoiodo-L-thyronine + iodide + NADP+ | endoplasmic reticulum | 1.97.1.10 | ENSAMEG00000000218 or LOC117800462 | -
HMR_6827 | 3,3-diiodo-L-thyronine + iodide + NADP+ <=> NADPH + triiodothyronine | endoplasmic reticulum | 1.97.1.10, 1.97.1.11 | ENSAMEG00000000218 or LOC117800462 or ENSAMEG00000018748 | -
HMR_6799 | triiodothyronine + UDP-glucuronate => 3,5,3-triiodo-L-thyronine-beta-D-glucuronoside + H+ + UDP | endoplasmic reticulum | 2.4.1.17 | LOC100477732 or ENSAMEG00000012096 or ENSAMEG00000012397 or LOC100481084 or ENSAMEG00000028535 | 7263841, 8405382
HMR_6841 | 3,5-diiodo-L-thyronine + iodide + NADP+ <=> NADPH + triiodothyronine | endoplasmic reticulum | 1.97.1.10 | ENSAMEG00000000218 or LOC117800462 | -
HMR_6855 | iodide + NADP+ + triiodothyronine <=> NADPH + thyroxine | endoplasmic reticulum | 1.97.1.10 | ENSAMEG00000000218 or LOC117800462 | -
HMR_6801 | thyroxine + UDP-glucuronate => 3,5,3,5-tetraiodo-L-thyronine-beta-D-glucuronoside + H+ + UDP | endoplasmic reticulum | 2.4.1.17 | LOC100477732 or ENSAMEG00000012096 or ENSAMEG00000012397 or LOC100481084 or ENSAMEG00000028535 | 7263841, 8405382
HMR_6835 | 3,3-diiodo-L-thyronine + iodide + NADP+ <=> NADPH + reverse triiodthyronine | endoplasmic reticulum | 1.97.1.10 | ENSAMEG00000000218 or LOC117800462 | -
HMR_6837 | reverse triiodthyronine + UDP-glucuronate => 3,3,5-triiodo-L-thyronine-beta-D-glucuronoside + H+ + UDP | endoplasmic reticulum | 2.4.1.17 | LOC100477732 or ENSAMEG00000012096 or ENSAMEG00000012397 or LOC100481084 or ENSAMEG00000028535 | 1339448, 7263841, 8405382
L-Phenylalanine:Oxygen Oxidoreductase (Decarboxylating) | O2 + phenylalanine => 2-phenylacetamide + CO2 + H2O | cytosol | 1.11.1.7 | LPO or EPX or PXDN or PXDNL or ENSAMEG00000024312 or ENSAMEG00000030708 or ENSAMEG00000030812 | -
HMR_8539 | O2 + phenylalanine + tetrahydrobiopterin => 4alpha-hydroxytetrahydrobiopterin + tyrosine | cytosol | 1.14.16.1 | PAH | -
HMR_8794 | ATP + CoA + phenylacetate => AMP + phenylacetyl-CoA + PPi | cytosol | - | - | -
HMR_8795 | glutamine + phenylacetyl-CoA => CoA + phenylacetylglutamine | cytosol | - | - | -
HMR_8796 | glycine + phenylacetyl-CoA => CoA + H+ + phenylacetylglycine | cytosol | 2.3.1.13 | GLYAT | -
HMR_6829 | 3,3-diiodo-L-thyronine + PAPS => 3,3-diiodo-L-thyronine-4-O-sulfate + H+ + PAP | cytosol | 2.8.2.- | HS6ST2 or CHST4 or HS6ST1 or NDST1 or SULT1C2 or SULT4A1 or LOC100484094 or SULT1B1 or CHST9 or LOC100465545 or SULT1C4 or GAL3ST4 or CHST10 or HS2ST1 or NDST2 or CHST8 or UST or LOC100477677 or HS6ST3 or GAL3ST2 or CHST2 or LOC117800561 or CHST7 or GAL3ST3 | 10199779, 9463486, 8767510, 11397879, 12039030
HMR_6831 | 3,3-diiodo-L-thyronine-4-O-sulfate + H2O => 3,3-diiodo-L-thyronine + H+ + sulfate | cytosol | 3.1.6.2 | ENSAMEG00000001445 | 8767510, 2765556, 7263841, 11861502, 3988241

Genes: GLYAT, PAH, IDO2, IDO1, TDO2, AFMID, KYNU, KMO, AADAT, KYAT1, KYAT3, CAT, ACMSD, GCDH, DDC, PRMT5, PRMT1, BCDIN3D, TRMT10A, COMTD1, TGS1, PRMT9, ALKBH8, NSUN3, FTSJ3, TARBP1, TYW3, MRM2, METTL2A, EEF1AKMT2, PRMT3, TRMT10B, PRMT8, CSKMT, TFB2M, METTL17, ENSAMEG00000006952, FBLL1, TRMT9B, METTL16, PRMT7, HEMK2, MRM1, MRM3, METTL8, METTL6, NDUFAF5, TRMT13, ETFBKMT, TRMT11, VCPKMT, METTL4, METTL5, METTL22, CARM1, NSUN5, BUD23, HEMK1, METTL14, TMT1B, FBL, FTSJ1, TFB1M, EHMT2, NSUN6, COQ5, EMG1, METTL15, EEF1AKMT1, MEPCE, METTL21A, KMT5A, SMYD2, EHMT1, RRP8, METTL21C, ECE2, NSUN7, SETD6, LCMT2, TRMT10C, PRMT6, METTL18, METTL23, TMT1A, EEF1AKMT3, METTL13, LOC117800683, ENSAMEG00000031399, AOC1, MAOB, MAOA, ALDH9A1, ENSAMEG00000009317, ALDH7A1, ALDH2, ALDH1B1, ENSAMEG00000025961, ENSAMEG00000030745, LRTOMT, COMT, LRRC51, ENSAMEG00000025090, GSTZ1, GSTM3, ENSAMEG00000005658, GSTK1, MGST3, MGST2, GSTT2B, GSTO1, GSTO2, MGST1, ENSAMEG00000025154, ENSAMEG00000027033, HPGDS, ENSAMEG00000030458, TAT, GOT1, GOT2, HPD, ENSAMEG00000027739, TH, TYR, DBH, PNMT, ALDH3B1, ALDH3A1, ALDH1A3, ALDH3B2, LOC100479522, ADHFE1, ADH5, ADH4, ENSAMEG00000006944, LOC100481510, ENSAMEG00000028162, IL4I1, HGD, FAH, LOC100477732, ENSAMEG00000012096, ENSAMEG00000012397, LOC100481084, ENSAMEG00000028535, LPO, EPX, PXDN, PXDNL, ENSAMEG00000024312, ENSAMEG00000030708, ENSAMEG00000030812, MPO, TPO, CRYZ, ENSAMEG00000000218, LOC117800462, ENSAMEG00000018748, HS6ST2, CHST4, HS6ST1, NDST1, SULT1C2, SULT4A1, LOC100484094, SULT1B1, CHST9, LOC100465545, SULT1C4, GAL3ST4, CHST10, HS2ST1, NDST2, CHST8, UST, LOC100477677, HS6ST3, GAL3ST2, CHST2, LOC117800561, CHST7, GAL3ST3, ENSAMEG00000001445, DCT, TYRP1

Subsystem: Phenylalanine, tyrosine and tryptophan biosynthesis